AGORA2 Actinomyces hongkongensis HKU8: genome-scale metabolic model of Actinomyces hongkongensis HKU8 (version 2.01)
AGORA2 reconstructs the metabolism of human-associated microbes: drafts from KBase/ModelSEED refined with the DEMETER pipeline (Heinken et al. 2023, PMID 36658342).

The model has 861 reactions, 827 metabolites and 404 genes. Metabolites by compartment: cytosol 716, extracellular space 111.

Subsystems (reactions, genes):
- Exchange/demand reaction: 121, 80
- Transport, extracellular: 119, 49
- Glycerophospholipid metabolism: 118, 15
- Fatty acid synthesis: 60, 6
- Nucleotide interconversion: 49, 26
- Cell wall biosynthesis: 41, 13
- Glycolysis/gluconeogenesis: 24, 19
- Folate metabolism: 18, 9
- Peptide metabolism: 18, 3
- Ubiquinone and other terpenoid-quinone biosynthesis: 18, 5
- Pentose phosphate pathway: 18, 18
- Valine, leucine, and isoleucine metabolism: 16, 7
- Terpenoid backbone biosynthesis: 16, 5
- Citric acid cycle: 12, 5
- Pyruvate metabolism: 12, 9
- Starch and sucrose metabolism: 12, 5
- Purine catabolism: 10, 11
- NAD metabolism: 10, 8
- Aminosugar metabolism: 9, 6
- CoA synthesis: 9, 5
- Methionine and cysteine metabolism: 9, 8
- Reactions with no subsystem: 9, 23
- Purine synthesis: 8, 9
- Glycine, serine, alanine, and threonine metabolism: 8, 8
- Phenylalanine metabolism: 8, 7
- Pyrimidine catabolism: 8, 4
- Arginine and proline metabolism: 7, 5
- Pyrimidine synthesis: 7, 8
- Fructose and mannose metabolism: 7, 10
- Vitamin B12 metabolism: 6, 0
- Tryptophan metabolism: 6, 5
- Vitamin B2 metabolism: 5, 5
- Cholesterol metabolism: 5, 1
- Vitamin B6 metabolism: 4, 5
- Nucleotide salvage pathway: 4, 5
- Alanine and aspartate metabolism: 4, 3
- Lysine metabolism: 4, 3
- Galactose metabolism: 4, 7
- Propanoate metabolism: 3, 8
- Pentose and glucuronate interconversions: 3, 6
- Glutamate metabolism: 3, 4
- Tyrosine metabolism: 3, 3
- Inositol phosphate metabolism: 3, 1
- Thiamine metabolism: 3, 2
- Urea cycle: 2, 1
- Glutathione metabolism: 2, 3
- Histidine metabolism: 2, 2
- ROS detoxification: 2, 2
- Butanoate metabolism: 1, 1
- Beta-alanine metabolism: 1, 1
- Heme synthesis: 1, 1
- tRNA Charging: 1, 1
- Tetrahydrobiopterin metabolism: 1, 1
- Squalene and cholesterol synthesis: 1, 1
- Glyoxylate and dicarboxylate metabolism: 1, 1
- Oxidative phosphorylation: 1, 1
- Lipoate metabolism: 1, 1
- Plant polysaccharide degradation: 1, 2
- Others: 1, 1
- Sulfur metabolism: 1, 1